D-ribose degradation in Carnobacterium iners

Class: Carbohydrate metabolism. Proteins placed by automatic annotation (unreviewed entries).

Sub-pathway: D-ribose 5-phosphate from beta-D-ribopyranose
Step 1 of 2: D-ribose pyranase (EC 5.4.99.62). Genes: rbsD (SAMN04488700_1715, A0A1X7NB16)
  beta-D-ribopyranose = beta-D-ribofuranose [RHEA:25432]
Step 2 of 2: ribokinase (EC 2.7.1.15). Genes: rbsK (SAMN04488700_1714, A0A1X7NDC1)
  D-ribose + ATP = D-ribose 5-phosphate + ADP + H(+) [RHEA:13697]
